FAD biosynthesis in Gopherus agassizii

Class: Cofactor biosynthesis. Proteins placed by automatic annotation (unreviewed entries).

Sub-pathway: FAD from FMN
Step 1 of 1: FAD synthase (EC 2.7.7.2). Genes: ENSGAGG00000009935.1 (A0A452HDN5)
  FMN + ATP + H(+) = FAD + diphosphate [RHEA:17237]
